Organism: Platysternon megacephalum. Proteins placed by automatic annotation (unreviewed entries).

Sub-pathway: D-fructose 6-phosphate from N-acetylneuraminate
Step 4 of 5: N-acetylglucosamine-6-phosphate deacetylase (EC 3.5.1.25). Genes: DR999_PMT22855 (A0A4D9DII8), DR999_PMT13464 (A0A4D9E1M5)
  N-acetyl-D-glucosamine 6-phosphate + H2O = D-glucosamine 6-phosphate + acetate [RHEA:22936]

Pathway: N-acetylneuraminate degradation (amino-sugar metabolism) in Platysternon megacephalum.
